Pathway: Styrene degradation - Erythrobacteraceae bacterium WH01K
KEGG pathway ebk00643
Organism: Erythrobacteraceae bacterium WH01K (Prokaryotes > Bacteria > Alphaproteobacteria > unclassified Erythrobacteraceae)
Projected from a reference pathway through KEGG orthologs, so not all of it need apply to this organism.
Only part of this genome's gene assignments is listed here.
Class: Metabolism > Xenobiotics biodegradation and metabolism

Reactions:
* 4-Maleylacetoacetate <=> 4-Fumarylacetoacetate (R03181, EC 5.2.1.2). Catalysed by maleylacetoacetate isomerase: maiA (PF049_11855).
* Acrylamide => Acrylic acid. Acrylic acid + Ammonia <=> Acrylamide + H2O (R05551, EC 3.5.1.4). Catalysed by amidase: PF049_10775.
* 2-Phenylacetamide => Phenylacetic acid. 2-Phenylacetamide + H2O <=> Phenylacetic acid + Ammonia (R02540, EC 3.5.1.4). Catalysed by amidase: PF049_10775.
